Organism: Solanum tuberosum
Source: MapMan bin assignment (PLAZA 5.0)

T3-class gamma-glutamyl transpeptidase (2):
- LOC102597338 (gamma-glutamyltranspeptidase 1-like)
- LOC102581214 (gamma-glutamyltranspeptidase 3)

MapMan bin: Protein homeostasis > proteolysis > threonine-type peptidase activities
Identifier: 19.4.4
Parent bin: Protein homeostasis > proteolysis
Child terms with annotated genes: Protein homeostasis > proteolysis > threonine-type peptidase activities > T3-class gamma-glutamyl transpeptidase (GGT) (2)
